MapMan bin: Vesicle trafficking > ER export trafficking > Coat protein II (COPII) coatomer machinery > coat protein complex > scaffolding component Sec13
Species: Vaccinium macrocarpon
Database: MapMan bin assignment (PLAZA 5.0)
Identifier: 22.1.1.1.1
Parent bin: Vesicle trafficking > ER export trafficking > Coat protein II (COPII) coatomer machinery > coat protein complex

Genes assigned to this bin (2):
- vmacro18864
- vmacro18862
